# Bacterial secretion system - Bacillus pumilus SAFR-032
KEGG pathway bpu03070
Organism: Bacillus pumilus SAFR-032 (Prokaryotes > Bacteria > Bacilli > Bacillus)
Projected from a reference pathway through KEGG orthologs, so not all of it need apply to this organism.
Class: Environmental Information Processing > Membrane transport

[Genes]
BPUM_2406: preprotein translocase subunit SecD [K12257]
BPUM_0085: preprotein translocase subunit SecE [K03073]
BPUM_3033: preprotein translocase subunit SecG [K03075]
BPUM_0122: preprotein translocase subunit SecY [K03076]
BPUM_2411: preprotein translocase subunit YajC [K03210]
BPUM_2128: OxaA precursor [K03217]
BPUM_3735: OxaA precursor [K03217]
BPUM_3178: preprotein translocase subunit SecA [K03070; EC 7.4.2.8]
BPUM_1494: signal recognition particle-docking protein FtsY [K03110]
BPUM_1496: signal recognition particle [K03106; EC 3.6.5.4]
BPUM_0529: preprotein translocase subunit TatA [K03116]
BPUM_0530: preprotein translocase subunit TatC [K03118]
